Organism: Capnocytophaga leadbetteri. Proteins placed by automatic annotation (unreviewed entries).

Sub-pathway: lipid IV(A) from (3R)-3-hydroxytetradecanoyl-[acyl-carrier-protein] and UDP-N-acetyl-alpha-D-glucosamine
Step 2 of 6: UDP-3-O-acyl-N-acetylglucosamine deacetylase (EC 3.5.1.108); 3-hydroxyacyl-[acyl-carrier-protein] dehydratase (EC 4.2.1.59). Genes: lpxC (CGC53_02420, A0A250F825)
  a UDP-3-O-[(3R)-3-hydroxyacyl]-N-acetyl-alpha-D-glucosamine + H2O = a UDP-3-O-[(3R)-3-hydroxyacyl]-alpha-D-glucosamine + acetate [RHEA:67816]
  a (3R)-hydroxyacyl-[ACP] = a (2E)-enoyl-[ACP] + H2O [RHEA:13097]
Step 6 of 6: tetraacyldisaccharide 4'-kinase (EC 2.7.1.130). Genes: lpxK (CGC53_09145, A0A250FER6)
  a lipid A disaccharide + ATP = a lipid IVA + ADP + H(+) [RHEA:67840]

Pathway: lipid IV(A) biosynthesis (glycolipid biosynthesis) in Capnocytophaga leadbetteri.
